# Pentose phosphate pathway - Phycicoccus sp. HDW14
KEGG pathway phw00030
Organism: Phycicoccus sp. HDW14 (Prokaryotes > Bacteria > Actinomycetota > Phycicoccus)
Derived from the reference map by orthology, which does not show that the pathway is active here.
Class: Metabolism > Carbohydrate metabolism

## Pentose phosphate pathway, oxidative phase, glucose-6P => ribulose-5P (module M00006, complete in this genome)
Step 1: beta-D-Glucose 6-phosphate => D-Glucono-1,5-lactone 6-phosphate. beta-D-Glucose 6-phosphate + NADP+ <=> D-Glucono-1,5-lactone 6-phosphate + NADPH + H+ (R02736, EC 1.1.1.363, 1.1.1.49). Catalysed by glucose-6-phosphate 1-dehydrogenase: G7075_07010. Alternatively: beta-D-Glucose 6-phosphate + NAD+ <=> D-Glucono-1,5-lactone 6-phosphate + NADH + H+ (R10907, EC 1.1.1.363). Catalysed by glucose-6-phosphate 1-dehydrogenase: G7075_07010.
Step 2: D-Glucono-1,5-lactone 6-phosphate => 6-Phospho-D-gluconate. D-Glucono-1,5-lactone 6-phosphate + H2O <=> 6-Phospho-D-gluconate (R02035, EC 3.1.1.31). Catalysed by 6-phosphogluconolactonase: pgl (G7075_07020).
Step 3: 6-Phospho-D-gluconate => D-Ribulose 5-phosphate. 6-Phospho-D-gluconate + NADP+ <=> D-Ribulose 5-phosphate + CO2 + NADPH + H+ (R01528, EC 1.1.1.44). Catalysed by 6-phosphogluconate dehydrogenase: gndA (G7075_17590). Alternatively: 6-Phospho-D-gluconate + NAD+ <=> D-Ribulose 5-phosphate + CO2 + NADH + H+ (R10221, EC 1.1.1.343). Catalysed by 6-phosphogluconate dehydrogenase: gndA.

## Pentose phosphate pathway (Pentose phosphate cycle) (module M00004, partly present)
Step 1: beta-D-Glucose 6-phosphate => D-Glucono-1,5-lactone 6-phosphate. Reaction R02736 (G7075_07010), as in step 1 of module M00006. Alternatively: Reaction R10907 (G7075_07010), as in step 1 of module M00006.
Step 2: D-Glucono-1,5-lactone 6-phosphate => 6-Phospho-D-gluconate. Reaction R02035 (pgl), as in step 2 of module M00006.
Step 3: 6-Phospho-D-gluconate => D-Ribulose 5-phosphate. Reaction R01528 (gndA), as in step 3 of module M00006. Alternatively: Reaction R10221 (gndA), as in step 3 of module M00006.
Step 4: D-Ribulose 5-phosphate <=> D-Xylulose 5-phosphate. Reaction R01529. No gene is listed for this step.
Step 5: From the product of step 3: D-Ribulose 5-phosphate <=> D-Ribose 5-phosphate. D-Ribose 5-phosphate <=> D-Ribulose 5-phosphate (R01056, EC 5.3.1.6). Catalysed by ribose 5-phosphate isomerase B: G7075_09375.
Step 6: D-Ribose 5-phosphate + D-Xylulose 5-phosphate <=> Sedoheptulose 7-phosphate + D-Glyceraldehyde 3-phosphate. Sedoheptulose 7-phosphate + D-Glyceraldehyde 3-phosphate <=> D-Ribose 5-phosphate + D-Xylulose 5-phosphate (R01641, EC 2.2.1.1). Catalysed by transketolase: G7075_06995.
Step 7: Sedoheptulose 7-phosphate + D-Glyceraldehyde 3-phosphate <=> D-Erythrose 4-phosphate + D-Fructose 6-phosphate (R08575, EC 2.2.1.2). Catalysed by transaldolase: tal (G7075_07000).
Step 8: D-Erythrose 4-phosphate + D-Xylulose 5-phosphate <=> D-Fructose 6-phosphate + D-Glyceraldehyde 3-phosphate. D-Fructose 6-phosphate + D-Glyceraldehyde 3-phosphate <=> D-Erythrose 4-phosphate + D-Xylulose 5-phosphate (R01067, EC 2.2.1.1). Catalysed by transketolase: G7075_06995.
Step 9: D-Fructose 6-phosphate <=> alpha-D-Glucose 6-phosphate. alpha-D-Glucose 6-phosphate <=> D-Fructose 6-phosphate (R13199, EC 5.3.1.9). Catalysed by glucose-6-phosphate isomerase: G7075_07005.
Step 10: alpha-D-Glucose 6-phosphate <=> beta-D-Glucose 6-phosphate (R02739, EC 5.3.1.9). Catalysed by glucose-6-phosphate isomerase: G7075_07005.

## Further reactions
* D-Fructose 1,6-bisphosphate <=> D-Glyceraldehyde 3-phosphate. D-Fructose 1,6-bisphosphate <=> Glycerone phosphate + D-Glyceraldehyde 3-phosphate (R01068, EC 4.1.2.13). Catalysed by fructose-bisphosphate aldolase, class II: G7075_15625, fbaA (G7075_18605); fructose-bisphosphate aldolase, class I: G7075_05880.
* D-Ribose 5-phosphate <=> 5-Phospho-alpha-D-ribose 1-diphosphate. ATP + D-Ribose 5-phosphate <=> AMP + 5-Phospho-alpha-D-ribose 1-diphosphate (R01049, EC 2.7.6.1). Catalysed by ribose-phosphate pyrophosphokinase: G7075_12240.
* D-Fructose 6-phosphate <=> D-Fructose 1,6-bisphosphate. Diphosphate + D-Fructose 6-phosphate <=> Orthophosphate + D-Fructose 1,6-bisphosphate (R00764, EC 2.7.1.90). Catalysed by diphosphate-dependent phosphofructokinase: G7075_19020.
* alpha-D-Glucose 6-phosphate <=> beta-D-Fructose 6-phosphate (R02740, EC 5.3.1.9). Catalysed by glucose-6-phosphate isomerase: G7075_07005.
* D-Gluconic acid => 6-Phospho-D-gluconate. ATP + D-Gluconic acid <=> ADP + 6-Phospho-D-gluconate (R01737, EC 2.7.1.12). Catalysed by gluconokinase: G7075_10025.

## Modules complete in this genome
* PRPP biosynthesis, ribose-5P => PRPP (M00005)
* Pentose phosphate pathway, oxidative phase, glucose-6P => ribulose-5P (M00006)
